# AALP_AAs48501U000100 targets

Organism: Arabis alpina
Source: PlantRegMap
Method: promoter motif matches that lie in conserved elements or pass the FunTFBS conservation filter

Targets with a functional binding site (FunTFBS) (55):
AALP_AA1G131100, AALP_AA7G272800, AALP_AA8G225900, AALP_AA7G068400, AALP_AA7G127100, AALP_AA3G092200, AALP_AA1G203400, AALP_AA1G019700, AALP_AA1G199700, AALP_AA1G035600, AALP_AA8G446200, AALP_AA3G062800, AALP_AA3G187200, AALP_AAs46590U000100, AALP_AA5G198500, AALP_AA1G131200, AALP_AA8G068800, AALP_AA8G013800, AALP_AA1G179900, AALP_AA1G018900, AALP_AA3G153600, AALP_AA1G324700, AALP_AA3G219800, AALP_AA3G226000, AALP_AA1G159600,
AALP_AA1G035400, AALP_AA4G256400, AALP_AA8G226000, AALP_AA2G115700, AALP_AA3G204400, AALP_AA1G188800, AALP_AA1G184000, AALP_AA4G149300, AALP_AA1G318100, AALP_AA2G215400, AALP_AA8G300100, AALP_AA2G218600, AALP_AA6G202400, AALP_AA1G308800, AALP_AA7G253500, AALP_AA3G167600, AALP_AA5G116500, AALP_AA1G056200, AALP_AA7G127200, AALP_AA6G328500, AALP_AA3G132100, AALP_AA8G109000, AALP_AA8G349200, AALP_AA8G136400, AALP_AA4G220100,
AALP_AA4G027900, AALP_AA8G498500, AALP_AA8G098400, AALP_AA1G281000, AALP_AA5G053700

Targets with a motif in a conserved element (289):
AALP_AA1G009000, AALP_AA1G011200, AALP_AA1G028500, AALP_AA1G029700, AALP_AA1G035100, AALP_AA1G090900, AALP_AA1G103000, AALP_AA1G108500, AALP_AA1G111200, AALP_AA1G119700, AALP_AA1G134400, AALP_AA1G137500, AALP_AA1G143000, AALP_AA1G151300, AALP_AA1G153900, AALP_AA1G158000, AALP_AA1G169300, AALP_AA1G177500, AALP_AA1G212100, AALP_AA1G213700, AALP_AA1G227200, AALP_AA1G227400, AALP_AA1G232100, AALP_AA1G232200, AALP_AA1G251500,
AALP_AA1G254800, AALP_AA1G267800, AALP_AA1G268600, AALP_AA1G276400, AALP_AA1G292300, AALP_AA1G292500, AALP_AA1G293300, AALP_AA1G295300, AALP_AA1G312000, AALP_AA1G313800, AALP_AA1G318700, AALP_AA1G326600, AALP_AA2G017200, AALP_AA2G088300, AALP_AA2G088400, AALP_AA2G089300, AALP_AA2G100200, AALP_AA2G112300, AALP_AA2G119000, AALP_AA2G135600, AALP_AA2G135700, AALP_AA2G149500, AALP_AA2G192600, AALP_AA2G219100, AALP_AA2G220300,
AALP_AA2G222900, AALP_AA2G257300, AALP_AA3G004700, AALP_AA3G004800, AALP_AA3G006400, AALP_AA3G007500, AALP_AA3G041300, AALP_AA3G049200, AALP_AA3G083000, AALP_AA3G085100, AALP_AA3G087500, AALP_AA3G115600, AALP_AA3G131200, AALP_AA3G136300, AALP_AA3G144800, AALP_AA3G151600, AALP_AA3G157700, AALP_AA3G160200, AALP_AA3G162500, AALP_AA3G162600, AALP_AA3G183000, AALP_AA3G192700, AALP_AA3G199600, AALP_AA3G202100, AALP_AA3G207600,
AALP_AA3G207800, AALP_AA3G207900, AALP_AA3G212300, AALP_AA3G214700, AALP_AA3G215400, AALP_AA3G277800, AALP_AA3G284400, AALP_AA3G286200, AALP_AA3G305900, AALP_AA3G368700, AALP_AA3G370500, AALP_AA3G375000, AALP_AA3G377000, AALP_AA4G001500, AALP_AA4G001700, AALP_AA4G023200, AALP_AA4G023300, AALP_AA4G032800, AALP_AA4G051700, AALP_AA4G058900, AALP_AA4G062600, AALP_AA4G064500, AALP_AA4G075800, AALP_AA4G076300, AALP_AA4G076400,
AALP_AA4G089800, AALP_AA4G090100, AALP_AA4G105300, AALP_AA4G130400, AALP_AA4G232300, AALP_AA4G238500, AALP_AA4G243600, AALP_AA4G244100, AALP_AA5G001100, AALP_AA5G001300, AALP_AA5G010800, AALP_AA5G014700, AALP_AA5G023700, AALP_AA5G026700, AALP_AA5G042500, AALP_AA5G042600, AALP_AA5G044500, AALP_AA5G061000, AALP_AA5G066800, AALP_AA5G088200, AALP_AA5G088300, AALP_AA5G091300, AALP_AA5G101400, AALP_AA5G106500, AALP_AA5G110900,
AALP_AA5G118900, AALP_AA5G124700, AALP_AA5G130500, AALP_AA5G136200, AALP_AA5G141300, AALP_AA5G158700, AALP_AA5G170700, AALP_AA5G183300, AALP_AA5G204500, AALP_AA5G222800, AALP_AA5G235200, AALP_AA5G246100, AALP_AA5G252300, AALP_AA5G255300, AALP_AA5G262900, AALP_AA5G272700, AALP_AA5G288500, AALP_AA5G288600, AALP_AA5G289800, AALP_AA5G290100, AALP_AA5G292500, AALP_AA6G010600, AALP_AA6G036000, AALP_AA6G051300, AALP_AA6G054600,
AALP_AA6G056100, AALP_AA6G057300, AALP_AA6G067900, AALP_AA6G077400, AALP_AA6G092400, AALP_AA6G097300, AALP_AA6G105800, AALP_AA6G125500, AALP_AA6G154700, AALP_AA6G162800, AALP_AA6G183800, AALP_AA6G227000, AALP_AA6G234000, AALP_AA6G234100, AALP_AA6G253000, AALP_AA6G258200, AALP_AA6G261200, AALP_AA6G263000, AALP_AA6G271000, AALP_AA6G277400, AALP_AA6G283700, AALP_AA6G291600, AALP_AA6G299100, AALP_AA6G314100, AALP_AA6G330500,
AALP_AA6G335400, AALP_AA6G351000, AALP_AA7G003800, AALP_AA7G003900, AALP_AA7G027300, AALP_AA7G028700, AALP_AA7G031300, AALP_AA7G033700, AALP_AA7G070700, AALP_AA7G076000, AALP_AA7G076200, AALP_AA7G109300, AALP_AA7G109900, AALP_AA7G114400, AALP_AA7G123500, AALP_AA7G129100, AALP_AA7G131300, AALP_AA7G141200, AALP_AA7G141300, AALP_AA7G161600, AALP_AA7G172100, AALP_AA7G174400, AALP_AA7G182500, AALP_AA7G186000, AALP_AA7G198500,
AALP_AA7G208700, AALP_AA7G208900, AALP_AA7G218600, AALP_AA7G219300, AALP_AA7G234100, AALP_AA7G253900, AALP_AA7G274700, AALP_AA7G275800, AALP_AA8G000200, AALP_AA8G000300, AALP_AA8G012300, AALP_AA8G014900, AALP_AA8G016900, AALP_AA8G019300, AALP_AA8G021100, AALP_AA8G041300, AALP_AA8G079500, AALP_AA8G083200, AALP_AA8G085900, AALP_AA8G088000, AALP_AA8G091900, AALP_AA8G118800, AALP_AA8G129200, AALP_AA8G131300, AALP_AA8G131400,
AALP_AA8G134200, AALP_AA8G147100, AALP_AA8G147200, AALP_AA8G149100, AALP_AA8G151400, AALP_AA8G164400, AALP_AA8G171100, AALP_AA8G175900, AALP_AA8G176000, AALP_AA8G180000, AALP_AA8G209000, AALP_AA8G210700, AALP_AA8G211000, AALP_AA8G221600, AALP_AA8G221700, AALP_AA8G221800, AALP_AA8G243400, AALP_AA8G263100, AALP_AA8G263800, AALP_AA8G269000, AALP_AA8G269600, AALP_AA8G275500, AALP_AA8G288200, AALP_AA8G288300, AALP_AA8G295100,
AALP_AA8G308100, AALP_AA8G314000, AALP_AA8G324300, AALP_AA8G325700, AALP_AA8G328300, AALP_AA8G329700, AALP_AA8G332800, AALP_AA8G334200, AALP_AA8G337900, AALP_AA8G340000, AALP_AA8G346000, AALP_AA8G352500, AALP_AA8G360600, AALP_AA8G363000, AALP_AA8G380000, AALP_AA8G380100, AALP_AA8G382900, AALP_AA8G392300, AALP_AA8G394600, AALP_AA8G397300, AALP_AA8G409400, AALP_AA8G424500, AALP_AA8G444800, AALP_AA8G449200, AALP_AA8G450300,
AALP_AA8G481100, AALP_AA8G487400, AALP_AA8G494100, AALP_AA8G494200, AALP_AA8G500900, AALP_AA8G511300, AALP_AA8G516900, AALP_AAs42393U000600, AALP_AAs45999U000900, AALP_AAs47561U000800, AALP_AAs52369U000300, AALP_AAs52747U000200, AALP_AAs55729U000200, AALP_AAs74635U001100
